Organism: Cucumis sativus L.
Source: MapMan bin assignment (PLAZA 5.0)

Genes assigned to this bin (1):
- CsaV3_6G036820

MapMan bin: Protein homeostasis > ubiquitin-proteasome system > ubiquitin-fold protein conjugation > ubiquitin conjugation (ubiquitylation) > ubiquitin-ligase E3 activities > RING-domain E3 ligase activities > RING-H2-class ligase activities > ubiquitin protein ligase (RIN)
Identifier: 19.2.2.1.4.3.3.5
Parent bin: Protein homeostasis > ubiquitin-proteasome system > ubiquitin-fold protein conjugation > ubiquitin conjugation (ubiquitylation) > ubiquitin-ligase E3 activities > RING-domain E3 ligase activities > RING-H2-class ligase activities
